AGORA2 Dehalobacterium formicoaceticum DMC: Valine, leucine, and isoleucine metabolism
Organism: Dehalobacterium formicoaceticum DMC
21 reactions and 13 genes.

reaction | equation | compartment | EC | gene rule | PMID
(R)-2,3-Dihydroxy-3-methylpentanoate:NADP+ oxidoreductase | (R)-2,3-Dihydroxy-3-methylpentanoate + Nicotinamide adenine dinucleotide phosphate <=> (R)-3-Hydroxy-3-methyl-2-oxopentanoate + proton + Nicotinamide adenine dinucleotide phosphate - reduced | cytosol | 1.1.1.86 | CEQ75_RS04100 | -
(S)-2-Aceto-2-hydroxybutanoate isomerase | (S)-2-Aceto-2-hydroxybutanoate <=> (R)-3-Hydroxy-3-methyl-2-oxopentanoate | cytosol | 1.1.1.86, 5.4.99.3 | CEQ75_RS04100 | -
acyl-CoA dehydrogenase (Isobutiryl-CoA) | 2 isobutyryl-CoA(4-) + O2 => 2 2-Methylprop-2-enoyl-CoA + 2 Water | cytosol | 1.3.8.1 | CEQ75_RS10530 or CEQ75_RS10500 | -
dihydroxy-acid dehydratase (2,3-dihydroxy-3-methylbutanoate) | (R)-2,3-Dihydroxy-3-methylbutanoate => 3-methyl-2-oxobutanoate + Water | cytosol | 4.2.1.9 | CEQ75_RS07880 | -
3-methyl-2-oxobutanoate synthase | 3-Carboxy-3-hydroxy-4-methylpentanoate + Coenzyme A + proton <=> 3-methyl-2-oxobutanoate + Acetyl-CoA + Water | cytosol | 2.3.3.13, 4.1.3.12 | CEQ75_RS07895 | -
Valine Transaminase | 2-Oxoglutarate + L-valine <=> 3-methyl-2-oxobutanoate + L-glutamate | cytosol | 2.6.1.42, 2.6.1.6 | CEQ75_RS14010 | -
Isoleucine Transaminase | 2-Oxoglutarate + L-isoleucine <=> 3-methyl-2-oxopentanoate + L-glutamate | cytosol | 2.6.1.42 | CEQ75_RS14010 | -
2-oxoisovalerate dehydrogenase (acylating; 3-methyl-2-oxopentanoate) | 3-methyl-2-oxopentanoate + Coenzyme A + Nicotinamide adenine dinucleotide => 2-methylbutanoyl-CoA(4-) + Carbon dioxide + Nicotinamide adenine dinucleotide - reduced | cytosol | 1.2.1.25 | - | -
(S)-2-methylbutanoyl-CoA:oxygen 2,3-oxidoreductase | 2 2-methylbutanoyl-CoA(4-) + O2 => 2 2-methylcrotonoyl-CoA(4-) + 2 Water | cytosol | 1.3.8.1 | CEQ75_RS10530 or CEQ75_RS10500 | -
Leucine Transaminase | 2-Oxoglutarate + L-leucine <=> 4-methyl-2-oxopentanoate + L-glutamate | cytosol | 2.6.1.42, 2.6.1.6, 2.6.1.67 | CEQ75_RS14010 | -
2-oxoisovalerate dehydrogenase (acylating; 4-methyl-2-oxopentaoate) | 4-methyl-2-oxopentanoate + Coenzyme A + Nicotinamide adenine dinucleotide <=> Carbon dioxide + Isovaleryl-CoA + Nicotinamide adenine dinucleotide - reduced | cytosol | 1.2.1.25 | - | -
Dihydroxy-acid dehydratase (2,3-dihydroxy-3-methylpentanoate) | (R)-2,3-Dihydroxy-3-methylpentanoate => 3-methyl-2-oxopentanoate + Water | cytosol | 4.2.1.9 | CEQ75_RS07880 | -
3-isopropylmalate dehydrogenase (EC 1.1.1.85) | 3-Carboxy-2-hydroxy-4-methylpentanoate + Nicotinamide adenine dinucleotide <=> 3-Carboxy-4-methyl-2-oxopentanoate + proton + Nicotinamide adenine dinucleotide - reduced | cytosol | 1.1.1.85 | CEQ75_RS07910 | -
3-isopropylmalate dehydratase | 3-Carboxy-2-hydroxy-4-methylpentanoate <=> 2-Isopropylmaleate + Water | cytosol | 4.2.1.33 | CEQ75_RS07905 or CEQ75_RS07900 or (CEQ75_RS07905 and CEQ75_RS07900) | -
2-isopropylmalate hydratase | 2-Isopropylmaleate + Water <=> 3-Carboxy-3-hydroxy-4-methylpentanoate | cytosol | 4.2.1.33 | CEQ75_RS07905 or CEQ75_RS07900 or (CEQ75_RS07900 and CEQ75_RS07905) | -
ketol-acid reductoisomerase (2,3-dihydroxy-3-methylbutanoate) | (R)-2,3-Dihydroxy-3-methylbutanoate + Nicotinamide adenine dinucleotide phosphate <=> (S)-2-Acetolactate + proton + Nicotinamide adenine dinucleotide phosphate - reduced | cytosol | 1.1.1.86 | CEQ75_RS04100 | -
2-Acetolactate pyruvate-lyase (carboxylating) | (S)-2-Acetolactate + Thiamine diphosphate <=> Hydroxy ethyl Thiamin diphosphate + Pyruvate | cytosol | 2.2.1.6 | (CEQ75_RS03750 or CEQ75_RS07885) and (CEQ75_RS07890 or CEQ75_RS03745) | -
(S)-2-Aceto-2-hydroxybutanoate pyruvate-lyase (carboxylating) | 2-Oxobutanoate + Hydroxy ethyl Thiamin diphosphate <=> (S)-2-Aceto-2-hydroxybutanoate + Thiamine diphosphate | cytosol | 2.2.1.6 | (CEQ75_RS03750 or CEQ75_RS07885) and (CEQ75_RS07890 or CEQ75_RS03745) | -
pyruvatethiamin diphosphate acetaldehydetransferase | proton + Pyruvate + Thiamine diphosphate => Carbon dioxide + Hydroxy ethyl Thiamin diphosphate | cytosol | 2.2.1.6 | (CEQ75_RS03745 or CEQ75_RS07890) and (CEQ75_RS03750 or CEQ75_RS07885) | -
(S)-2-Acetolactate isomerase | (S)-2-Acetolactate <=> 2-Oxo-3-hydroxyisovalerate | cytosol | 5.4.99.3, 1.1.1.86 | CEQ75_RS04100 | -
ketol-acid reductoisomerase (2,3-dihydroxy-3-methylbutanoate) | (R)-2,3-Dihydroxy-3-methylbutanoate + Nicotinamide adenine dinucleotide phosphate <=> 2-Oxo-3-hydroxyisovalerate + proton + Nicotinamide adenine dinucleotide phosphate - reduced | cytosol | 1.1.1.86 | CEQ75_RS04100 | -

Genes: CEQ75_RS04100, CEQ75_RS07895, CEQ75_RS03750, CEQ75_RS07885, CEQ75_RS07890, CEQ75_RS03745, CEQ75_RS10530, CEQ75_RS10500, CEQ75_RS07880, CEQ75_RS14010, CEQ75_RS07910, CEQ75_RS07905, CEQ75_RS07900